Organism: Daucus carota
Source: MapMan bin assignment (PLAZA 5.0)

Genes assigned to this bin (1):
- DCAR_023667

MapMan bin: Lipid metabolism > fatty acid biosynthesis > acetyl-CoA generation > plastidial pyruvate dehydrogenase complex > dihydrolipoamide acetyltransferase component E2
Identifier: 5.1.2.2.2
Parent bin: Lipid metabolism > fatty acid biosynthesis > acetyl-CoA generation > plastidial pyruvate dehydrogenase complex
